Organism: Caldimicrobium thiodismutans. Proteins placed by automatic annotation (unreviewed entries).

Sub-pathway: 1-deoxy-D-xylulose 5-phosphate from D-glyceraldehyde 3-phosphate and pyruvate
Step 1 of 1: 1-deoxy-D-xylulose-5-phosphate synthase (EC 2.2.1.7). Genes: dxs (THC_0582, A0A0U5B4I9)
  D-glyceraldehyde 3-phosphate + pyruvate + H(+) = 1-deoxy-D-xylulose 5-phosphate + CO2 [RHEA:12605]

Pathway: 1-deoxy-D-xylulose 5-phosphate biosynthesis (metabolic intermediate biosynthesis) in Caldimicrobium thiodismutans.
